L-lysine degradation via saccharopine pathway in Rubinisphaera brasiliensis DSM 5305

Class: Amino-acid degradation. Proteins placed by automatic annotation (unreviewed entries).

Sub-pathway: glutaryl-CoA from L-lysine
Step 6 of 6: dihydrolipoyllysine-residue succinyltransferase (EC 2.3.1.61). Genes: Plabr_0430 (F0SS46)
  N(6)-[(R)-dihydrolipoyl]-L-lysyl-[protein] + succinyl-CoA = N(6)-[(R)-S(8)-succinyldihydrolipoyl]-L-lysyl-[protein] + CoA [RHEA:15213]
